Organism: Steinernema carpocapsae. Proteins placed by automatic annotation (unreviewed entries).

Sub-pathway: (S)-dihydroorotate from bicarbonate
Step 2 of 3: aspartate carbamoyltransferase (EC 2.1.3.2); carbamoyl-phosphate synthase (glutamine-hydrolyzing) (EC 6.3.5.5); dihydroorotase (EC 3.5.2.3); carbamoyl-phosphate synthase (ammonia) (EC 6.3.4.16); glutaminase (EC 3.5.1.2). Genes: L596_007878 (A0A4U5PAQ5)
  carbamoyl phosphate + L-aspartate = N-carbamoyl-L-aspartate + phosphate + H(+) [RHEA:20013]
  hydrogencarbonate + L-glutamine + 2 ATP + H2O = carbamoyl phosphate + L-glutamate + 2 ADP + phosphate + 2 H(+) [RHEA:18633]
  (S)-dihydroorotate + H2O = N-carbamoyl-L-aspartate + H(+) [RHEA:24296]
  hydrogencarbonate + NH4(+) + 2 ATP = carbamoyl phosphate + 2 ADP + phosphate + 2 H(+) [RHEA:18029]
  L-glutamine + H2O = L-glutamate + NH4(+) [RHEA:15889]

Sub-pathway: orotate from (S)-dihydroorotate (quinone route)
Step 1 of 1: dihydroorotate dehydrogenase (quinone) (EC 1.3.5.2). Genes: L596_007718 (A0A4U5PA99)
  (S)-dihydroorotate + a quinone = orotate + a quinol [RHEA:30187]

Not placed at a step:
Other members. Genes: L596_027451 (A0A4V5ZXL5)

Pathway: UMP biosynthesis via de novo pathway (pyrimidine metabolism) in Steinernema carpocapsae.
